Pathway: Mismatch repair - Gemella haemolysans
KEGG pathway gha03430
Organism: Gemella haemolysans (Prokaryotes > Bacteria > Bacilli > Gemella)
Projected from a reference pathway through KEGG orthologs, so not all of it need apply to this organism.
Only part of this genome's gene assignments is listed here.
Class: Genetic Information Processing > Replication and repair

DNA mismatch repair (MMR) is a highly conserved biological pathway that plays a key role in maintaining genomic stability. MMR corrects DNA mismatches generated during DNA replication, thereby preventing mutations from becoming permanent in dividing cells. MMR also suppresses homologous recombination and was recently shown to play a role in DNA damage signaling. Defects in MMR are associated with genome-wide instability, predisposition to certain types of cancer including HNPCC, resistance to certain chemotherapeutic agents, and abnormalities in meiosis and sterility in mammalian systems. The Escherichia coli MMR pathway has been extensively studied and is well characterized. In E. coli, the mismatch-activated MutS-MutL-ATP complex licenses MutH to incise the nearest unmethylated GATC sequence. UvrD and an exonuclease generate a gap. This gap is filled by pol III and DNA ligase. The GATC sites are then methylated by Dam. Several human MMR proteins have been identified based on their homology to E. coli MMR proteins. These include human homologs of MutS and MutL. Although E. coli MutS and MutL proteins are homodimers, human MutS and MutL homologs are heterodimers. The role of hemimethylated dGATC sites as a signal for strand discrimination is not conserved from E. coli to human. Human MMR is presumed to be nick-directed in vivo, and is thought to discriminate daughter and template strands using a strand-specific nick.

## Genes
* ligA (NCTC10459_00892): DNA ligase [K01972; EC 6.5.1.2]
* dnaE (NCTC10459_01651): DNA polymerase III subunit alpha [K02337; EC 2.7.7.7]
* dnaN (NCTC10459_00002): DNA polymerase III subunit beta [K02338; EC 2.7.7.7]
* NCTC10459_01103: DNA polymerase III subunit delta [K02340; EC 2.7.7.7]
* NCTC10459_00719: DNA polymerase III subunit delta' [K02341; EC 2.7.7.7]
* dnaX (NCTC10459_00931): DNA polymerase III subunit tau [K02343; EC 2.7.7.7]
* mutS (NCTC10459_00484): DNA mismatch repair protein MutS [K03555]
* mutL_1 (NCTC10459_00485): DNA mismatch repair protein MutL [K03572]
* xseA (NCTC10459_00922): Exodeoxyribonuclease 7 large subunit [K03601; EC 3.1.11.6]
* xseB (NCTC10459_00921): Exodeoxyribonuclease 7 small subunit [K03602; EC 3.1.11.6]
* pcrA_2 (NCTC10459_00893): ATP-dependent DNA helicase pcrA [K03657; EC 5.6.2.4]
* polC (NCTC10459_01445): DNA polymerase III polC-type [K03763; EC 2.7.7.7]
* dpnM (NCTC10459_00252): Modification methylase DpnIIA [K06223; EC 2.1.1.72]
* mutS2 (NCTC10459_00661): DNA mismatch repair protein MutS2 [K07456]
* recJ (NCTC10459_00890): single-stranded-DNA-specific exonuclease [K07462; EC 3.1.-.-]
